# Photosynthesis > photorespiration > glycine decarboxylase complex > aminomethyltransferase component T-protein

Organism: Oryza sativa ssp. japonica
Source: MapMan bin assignment (PLAZA 5.0)

Genes assigned to this bin (1):
- LOC4337051 (aminomethyltransferase, mitochondrial)

Identifier: 1.3.4.2
Parent bin: Photosynthesis > photorespiration > glycine decarboxylase complex
